L-tryptophan degradation via kynurenine pathway in Marilutibacter alkalisoli

Class: Amino-acid degradation. Proteins placed by automatic annotation (unreviewed entries).

Sub-pathway: L-kynurenine from L-tryptophan
Step 1 of 2: tryptophan 2,3-dioxygenase (EC 1.13.11.11). Genes: kynA (FKV23_14125, A0A514BUL4)
  L-tryptophan + O2 = N-formyl-L-kynurenine [RHEA:24536]
